Organism: Microbacterium aerolatum. Proteins placed by automatic annotation (unreviewed entries).

Sub-pathway: L-ectoine from L-aspartate 4-semialdehyde
Step 1 of 3: diaminobutyrate--2-oxoglutarate transaminase (EC 2.6.1.76). Genes: ectB (MAE01_12540, A0A511AD36)
  L-2,4-diaminobutanoate + 2-oxoglutarate = L-aspartate 4-semialdehyde + L-glutamate [RHEA:11160]
Step 2 of 3: diaminobutyrate acetyltransferase (EC 2.3.1.178). Genes: ectA (MAE01_12530, A0A511AJF3)
  L-2,4-diaminobutanoate + acetyl-CoA = (2S)-4-acetamido-2-aminobutanoate + CoA + H(+) [RHEA:16901]
Step 3 of 3: ectoine synthase (EC 4.2.1.108). Genes: ectC (MAE01_12550, A0A511AD47)
  (2S)-4-acetamido-2-aminobutanoate = L-ectoine + H2O [RHEA:17281]

Pathway: ectoine biosynthesis (amine and polyamine biosynthesis) in Microbacterium aerolatum.
